Organism: Pteruthius melanotis. Proteins placed by automatic annotation (unreviewed entries).

Sub-pathway: L-serine from 3-phospho-D-glycerate
Step 1 of 3: phosphoglycerate dehydrogenase (EC 1.1.1.95). Genes: Phgdh (PTEMEL_R09229, A0A852MTI3)
  (2R)-3-phosphoglycerate + NAD(+) = 3-phosphooxypyruvate + NADH + H(+) [RHEA:12641]
Step 3 of 3: phosphoserine phosphatase (EC 3.1.3.3). Genes: Psph (PTEMEL_R13067, A0A852NA34)
  O-phospho-D-serine + H2O = D-serine + phosphate [RHEA:24873]
  O-phospho-L-serine + H2O = L-serine + phosphate [RHEA:21208]

Pathway: L-serine biosynthesis (amino-acid biosynthesis) in Pteruthius melanotis.
